# Protein biosynthesis > translation initiation > mRNA loading > eIF-iso4F unwinding complex

Organism: Capsicum annuum
Source: MapMan bin assignment (PLAZA 5.0)

Protein biosynthesis > translation initiation > mRNA loading > eIF-iso4F unwinding complex > component eIF-iso4G (3):
CAN.G160.30, CAN.G160.34, CAN.G551.48

Identifier: 17.4.2.4
Parent bin: Protein biosynthesis > translation initiation > mRNA loading
Child terms with annotated genes: Protein biosynthesis > translation initiation > mRNA loading > eIF-iso4F unwinding complex > component eIF-iso4G (3)
